Organism: Arabidopsis halleri
Source: AhalleriCyc enzyme list, placed on PMN pathways by enzyme name (computationally predicted pathway/genome database)

Reactions in order:
1. β-D-fructofuranose 6-phosphate <=> D-mannopyranose 6-phosphate (EC 5.3.1.8)
   enzyme: mannose-6-phosphate isomerase, encoded by Ah2G16670, Ah3G06040
2. D-mannopyranose 6-phosphate + NADPH + H+ => NADP+ + D-mannitol 1-phosphate (EC 1.1.1.224)
   enzyme: mannose 6-phosphate reductase, encoded by Ah4G00420, Ah4G00430
3. H2O + D-mannitol 1-phosphate => phosphate + D-mannitol (EC 3.1.3.22)
   no enzyme is linked to this step in the database

Genes (4): Ah2G16670, Ah3G06040, Ah4G00420, Ah4G00430

Pathway name: mannitol biosynthesis

Identifier: PWY-3881
Pathway class: Alditol Biosynthesis
Evidence in the reference record: computational

Summary (from the reference record of this pathway):
Mannitol, a six carbon polyol, is the most widely distributed sugar alcohol in nature and has been reported in more than 100 species of vascular plants. Mannitol is known as a 'compatible solute' because its accumulation does not interfere with normal metabolism. High compatible solute concentrations prevent loss of water or balance salt accumulation; however protection may also occur at concentrations too low for significant osmotic effects. It has been suggested that sugar alcohols, because of their water-like hydroxyl groups, may mimic the structure of water and maintain an artificial sphere of hydration around macromolecules. They have also been postulated as scavengers of activated oxygen species preventing peroxidation of lipids and resulting cell damage. In plants, mannitol comprises a significant portion of the soluble carbohydrates in many species. Mannitol synthesis occurs simultaneously with either sucrose synthesis or with raffinose saccharide synthesis. To date no plants have been found that only produce mannitol. Mannitol is a major photosynthetic product and form of transportable carbohydrate comprising 10 to 60% of the soluble carbohydrates. Additionally, mannitol-producing plants exhibit a high degree of salt tolerance. In higher plants, mannitol biosynthesis occurs via the isomerization of fructose-6-phosphate to mannose-6-phosphate which is in turn converted to mannitol-1-phosphate by the NADPH-dependent mannose-6-phosphate reductase, M6PR. The final step of conversion of mannitol-1-phosphate to mannitol is irreversible. Interestingly, transgenic Arabidopsis plants overexpressing Apium graveolens M6PR were shown to produce mannitol but also a mannitol-derivative: 1-O-β-D-glucopyranosyl-D-mannitol (GPM), one of two constituents of the industrial sweetener isomalt. Incidentally, these transgenic plants were also shown to have increased salt-tolerance without any observed phenotypical defects.
